# DNA damage response > photoreactivation

Organism: Daucus carota
Source: MapMan bin assignment (PLAZA 5.0)

DNA damage response > photoreactivation > class II photolyase (PHR1) (1):
- DCAR_008454

Identifier: 14.9
Parent bin: DNA damage response
Child terms with annotated genes: DNA damage response > photoreactivation > class II photolyase (PHR1) (1)
